Protein modification > phosphorylation > TKL protein kinase superfamily > RLCK-IX receptor-like protein kinase families > receptor-like protein kinase (RLCK-IXb)
Durio zibethinus, MapMan bin assignment (PLAZA 5.0)

Identifier: 18.4.1.39.2
Parent bin: Protein modification > phosphorylation > TKL protein kinase superfamily > RLCK-IX receptor-like protein kinase families

Genes assigned to this bin (18):
Duzib084G0524, Duzib084G0920, Duzib133G1434, Duzib138G0381, Duzib138G1434, Duzib150G0379, Duzib150G1208, Duzib160G0126, Duzib168G0858, Duzib168G1870, Duzib187G0596, Duzib192G0080, Duzib192G0756, Duzib205G0040, Duzib205G0156, Duzib205G0650, Duzib235G0730, Duzib268G0051
